Pathway: Pyruvate metabolism - Acinetobacter soli
KEGG pathway asol00620
Organism: Acinetobacter soli (Prokaryotes > Bacteria > other Gammaproteobacteria > Acinetobacter)
The steps and any description are KEGG's general ones. This genome's genes are matched to them by orthology.
Class: Metabolism > Carbohydrate metabolism

## Pyruvate oxidation, pyruvate => acetyl-CoA (module M00307, complete in this genome)
1. Pyruvate + Thiamin diphosphate => 2-(alpha-Hydroxyethyl)thiamine diphosphate. Pyruvate + Thiamin diphosphate <=> 2-(alpha-Hydroxyethyl)thiamine diphosphate + CO2 (R00014, EC 1.2.4.1). Catalysed by pyruvate dehydrogenase E1 component: BEN76_12305.
2. 2-(alpha-Hydroxyethyl)thiamine diphosphate + Enzyme N6-(lipoyl)lysine <=> [Dihydrolipoyllysine-residue acetyltransferase] S-acetyldihydrolipoyllysine + Thiamin diphosphate (R03270, EC 1.2.4.1). Catalysed by pyruvate dehydrogenase E1 component: BEN76_12305.
3. [Dihydrolipoyllysine-residue acetyltransferase] S-acetyldihydrolipoyllysine <=> Acetyl-CoA + Enzyme N6-(dihydrolipoyl)lysine. Acetyl-CoA + Enzyme N6-(dihydrolipoyl)lysine <=> CoA + [Dihydrolipoyllysine-residue acetyltransferase] S-acetyldihydrolipoyllysine (R02569, EC 2.3.1.12). Catalysed by pyruvate dehydrogenase E2 component (dihydrolipoyllysine-residue acetyltransferase): BEN76_06225, BEN76_12300.
* Alternative to steps 1-3: Pyruvate => Acetyl-CoA. Pyruvate + CoA + NAD+ <=> Acetyl-CoA + CO2 + NADH + H+ (R00209, EC 1.2.1.104). Catalysed by pyruvate dehydrogenase E1 component: BEN76_12305; dihydrolipoyl dehydrogenase: BEN76_06220, BEN76_00665, BEN76_10815; pyruvate dehydrogenase E2 component (dihydrolipoyllysine-residue acetyltransferase): BEN76_06225, BEN76_12300.
4. Enzyme N6-(dihydrolipoyl)lysine <=> Enzyme N6-(lipoyl)lysine. Enzyme N6-(dihydrolipoyl)lysine + NAD+ <=> Enzyme N6-(lipoyl)lysine + NADH + H+ (R07618, EC 1.8.1.4). Catalysed by dihydrolipoyl dehydrogenase: BEN76_06220, BEN76_00665, BEN76_10815.

## Phosphate acetyltransferase-acetate kinase pathway, acetyl-CoA => acetate (module M00579, complete in this genome)
1. Acetyl-CoA <=> Acetyl phosphate. Acetyl-CoA + Orthophosphate <=> CoA + Acetyl phosphate (R00230, EC 2.3.1.8). Catalysed by phosphate acetyltransferase: BEN76_15635.
2. Acetyl phosphate <=> Acetate. ATP + Acetate <=> ADP + Acetyl phosphate (R00315, EC 2.7.2.1). Catalysed by acetate kinase: BEN76_15640.

## CAM (Crassulacean acid metabolism), dark (module M00168, complete in this genome)
1. Phosphoenolpyruvate + CO2 => Oxaloacetate. Orthophosphate + Oxaloacetate <=> H2O + Phosphoenolpyruvate + CO2 (R00345, EC 4.1.1.31). Catalysed by phosphoenolpyruvate carboxylase: BEN76_12985.
2. Oxaloacetate <=> (S)-Malate. (S)-Malate + NAD+ <=> Oxaloacetate + NADH + H+ (R00342, EC 1.1.1.37). Catalysed by malate dehydrogenase: BEN76_10880.

## Further reactions
* (S)-Malate <=> Pyruvate + CO2. (S)-Malate + NADP+ <=> Pyruvate + CO2 + NADPH + H+ (R00216, EC 1.1.1.40). Catalysed by malate dehydrogenase (oxaloacetate-decarboxylating)(NADP+): BEN76_03415.
* Pyruvate <=> Phosphoenolpyruvate. ATP + Pyruvate + H2O <=> AMP + Phosphoenolpyruvate + Orthophosphate (R00199, EC 2.7.9.2). Catalysed by pyruvate, water dikinase: BEN76_02515.
* Acetate <=> Acetyl adenylate. ATP + Acetate <=> Diphosphate + Acetyl adenylate (R00316, EC 6.2.1.1). Catalysed by acetyl-CoA synthetase: BEN76_02560, BEN76_05330, BEN76_12225.
* Acetyl adenylate <=> Acetyl-CoA. Acetyl adenylate + CoA <=> AMP + Acetyl-CoA (R00236, EC 6.2.1.1). Catalysed by acetyl-CoA synthetase: BEN76_02560, BEN76_05330, BEN76_12225.
* Acetyl-CoA => Acetoacetyl-CoA. 2 Acetyl-CoA <=> CoA + Acetoacetyl-CoA (R00238, EC 2.3.1.9). Catalysed by acetyl-CoA C-acetyltransferase: BEN76_00115, BEN76_02195, BEN76_05795, BEN76_10080, BEN76_16435, BEN76_16455.
* Acetyl-CoA => (S)-Malate. (S)-Malate + CoA <=> Acetyl-CoA + H2O + Glyoxylate (R00472, EC 2.3.3.9). Catalysed by malate synthase: BEN76_02900.
* (S)-Malate <=> Pyruvate. (S)-Malate + NAD+ <=> Pyruvate + CO2 + NADH + H+ (R00214, EC 1.1.1.38). Catalysed by malate dehydrogenase (oxaloacetate-decarboxylating): BEN76_13875.
* Pyruvate => Acetate. Pyruvate + Ubiquinone + H2O <=> Acetate + Ubiquinol + CO2 (R03145, EC 1.2.5.1). Catalysed by pyruvate dehydrogenase (quinone): BEN76_11860.
* Acetate <=> Acetyl-CoA. Succinyl-CoA + Acetate <=> Acetyl-CoA + Succinate (R10343, EC 2.8.3.18). Catalysed by succinyl-CoA:acetate CoA-transferase: BEN76_11895.
* Acetyl-CoA => Malonyl-CoA. ATP + Acetyl-CoA + HCO3- <=> ADP + Orthophosphate + Malonyl-CoA (R00742, EC 6.4.1.2). Catalysed by acetyl-CoA carboxylase, biotin carboxylase subunit: BEN76_04915; acetyl-CoA carboxylase carboxyl transferase subunit alpha: BEN76_10335; acetyl-CoA carboxylase carboxyl transferase subunit beta: BEN76_16120; acetyl-CoA carboxylase biotin carboxyl carrier protein: BEN76_04920; acetyl-CoA/propionyl-CoA/long-chain acyl-CoA carboxylase, biotin carboxylase, biotin carboxyl carrier protein: BEN76_02190.
* Acetyl-CoA => alpha-Isopropylmalate. alpha-Isopropylmalate + CoA <=> Acetyl-CoA + 3-Methyl-2-oxobutanoic acid + H2O (R01213, EC 2.3.3.13). Catalysed by 2-isopropylmalate synthase: BEN76_15590.
* Pyruvate <=> (R)-Lactate. (R)-Lactate + Quinone <=> Pyruvate + Hydroquinone (R11591, EC 1.1.5.12). Catalysed by D-lactate dehydrogenase (quinone): BEN76_13705.
* (R)-Lactate <=> Pyruvate. (R)-Lactate + NAD+ <=> Pyruvate + NADH + H+ (R00704, EC 1.1.1.28). Catalysed by D-lactate dehydrogenase (quinone): BEN76_13705.
* Oxaloacetate <=> Phosphoenolpyruvate. GTP + Oxaloacetate <=> GDP + Phosphoenolpyruvate + CO2 (R00431, EC 4.1.1.32). Catalysed by phosphoenolpyruvate carboxykinase (GTP): BEN76_00810.
* Oxaloacetate <=> Phosphoenolpyruvate. ITP + Oxaloacetate <=> IDP + Phosphoenolpyruvate + CO2 (R00726, EC 4.1.1.32). Catalysed by phosphoenolpyruvate carboxykinase (GTP): BEN76_00810.
* (S)-Malate <=> Fumarate. (S)-Malate <=> Fumarate + H2O (R01082, EC 4.2.1.2). Catalysed by fumarate hydratase, class I: BEN76_15625; fumarate hydratase, class II: BEN76_05520.
* (S)-Malate <=> Oxaloacetate. (S)-Malate + FAD <=> Oxaloacetate + FADH2 (R01257, EC 1.1.5.4). Catalysed by malate dehydrogenase (quinone): BEN76_08600.
* (S)-Lactate => Pyruvate. (S)-Lactate + 2 Ferricytochrome c <=> Pyruvate + 2 Ferrocytochrome c + 2 H+ (R00196, EC 1.1.2.3). Catalysed by L-lactate dehydrogenase (cytochrome): lldD (BEN76_13700).
* Ethanol <=> Acetaldehyde. Ethanol + NADP+ <=> Acetaldehyde + NADPH + H+ (R00746, EC 1.1.1.2). Catalysed by alcohol/geraniol dehydrogenase (NADP+): BEN76_12920.
* Acetaldehyde <=> Acetate. Acetaldehyde + NAD+ + H2O <=> Acetate + NADH + H+ (R00710, EC 1.2.1.3). Catalysed by aldehyde dehydrogenase (NAD+): BEN76_08970.
* Acetaldehyde <=> Acetate. Acetaldehyde + NADP+ + H2O <=> Acetate + NADPH + H+ (R00711, EC 1.2.1.-). Catalysed by aldehyde dehydrogenase: BEN76_05995.
* Ethanol <=> Acetaldehyde. Ethanol + NAD+ <=> Acetaldehyde + NADH + H+ (R00754, EC 1.1.1.1). Catalysed by alcohol dehydrogenase: BEN76_00420, BEN76_05755; S-(hydroxymethyl)glutathione dehydrogenase / alcohol dehydrogenase: BEN76_05460; alcohol dehydrogenase: BEN76_05980.
* (R)-S-Lactoylglutathione => (R)-Lactate. (R)-S-Lactoylglutathione + H2O <=> Glutathione + (R)-Lactate (R01736, EC 3.1.2.6). Catalysed by hydroxyacylglutathione hydrolase: BEN76_02370, BEN76_11320.
* (R)-S-Lactoylglutathione <=> Methylglyoxal. (R)-S-Lactoylglutathione <=> Glutathione + Methylglyoxal (R02530, EC 4.4.1.5). Catalysed by lactoylglutathione lyase: BEN76_03770.

## Other genes on the map
* BEN76_07310: bifunctional glyoxylate/hydroxypyruvate reductase B [K00090; EC 1.1.1.79, 1.1.1.81, 1.1.1.215]

## Compounds on the reference map, across all species
Pyruvate; Acetyl-CoA; Acetate; Oxaloacetate; Succinate; Formate; Thiamin diphosphate; Phosphoenolpyruvate; Malonyl-CoA; Acetaldehyde; Fumarate; (S)-Malate; (S)-Lactate; Acetyl phosphate; (R)-Lactate; Acetoacetyl-CoA; (S)-Lactaldehyde; Ethanol; Methylglyoxal; (R)-Lactaldehyde; (R)-2-Hydroxybutane-1,2,4-tricarboxylate; (R)-2-Ethylmalate; alpha-Isopropylmalate; Acetylenedicarboxylate; (R)-S-Lactoylglutathione; 2-Hydroxyethylenedicarboxylate; 2-(alpha-Hydroxyethyl)thiamine diphosphate; Acetyl adenylate; 2-Propylmalate; Enzyme N6-(lipoyl)lysine; Enzyme N6-(dihydrolipoyl)lysine; [Dihydrolipoyllysine-residue acetyltransferase] S-acetyldihydrolipoyllysine

## Modules complete in this genome
* Phosphate acetyltransferase-acetate kinase pathway, acetyl-CoA => acetate (M00579)
* CAM (Crassulacean acid metabolism), dark (M00168)
* Pyruvate oxidation, pyruvate => acetyl-CoA (M00307)

## Related pathways
* Glycolysis / Gluconeogenesis; Citrate cycle (TCA cycle); Fatty acid biosynthesis; Alanine, aspartate and glutamate metabolism; Glycine, serine and threonine metabolism; Valine, leucine and isoleucine biosynthesis; Lysine biosynthesis; Glyoxylate and dicarboxylate metabolism; Propanoate metabolism; Butanoate metabolism; Nicotinate and nicotinamide metabolism
